GDP-alpha-D-mannose biosynthesis in Dokdonella immobilis

Class: Nucleotide-sugar biosynthesis. Proteins placed by automatic annotation (unreviewed entries).

Sub-pathway: GDP-alpha-D-mannose from alpha-D-mannose 1-phosphate (GTP route)
Step 1 of 1: mannose-1-phosphate guanylyltransferase (EC 2.7.7.13). Genes: SAMN05216289_11731 (A0A1I4YFK5)
  alpha-D-mannose 1-phosphate + GTP + H(+) = GDP-alpha-D-mannose + diphosphate [RHEA:15229]
